# Nutrient uptake > metal homeostasis > iron > chelation-based strategy uptake > phytosiderophore biosynthesis > nicotianamine amino transferase

Organism: Panicum hallii
Source: MapMan bin assignment (PLAZA 5.0)

Genes assigned to this bin (1):
- Pahal.1G154500

Identifier: 25.4.2.2.1.2
Parent bin: Nutrient uptake > metal homeostasis > iron > chelation-based strategy uptake > phytosiderophore biosynthesis
